FoF1-type ATP synthase in Oenococcus oeni PSU-1

Genome GCF_000014385.1 (Bacilli); 8 of 12 orthologous groups present.

- AtpA, FoF1-type ATP synthase, alpha subunit (COG0056; EC 7.1.2.2): OEOE_RS03175 (WP_002818530.1, 520 aa)
  ATP + H2O + 4 H(+)(in) = ADP + phosphate + 5 H(+)(out)
- AtpD, FoF1-type ATP synthase, beta subunit (COG0055; EC 7.1.2.2): OEOE_RS03185 (WP_032806919.1, 466 aa)
  ATP + H2O + 4 H(+)(in) = ADP + phosphate + 5 H(+)(out)
- AtpG, FoF1-type ATP synthase, gamma subunit (COG0224; EC 7.1.2.2): OEOE_RS03180 (WP_002818533.1, 303 aa)
  ATP + H2O + 4 H(+)(in) = ADP + phosphate + 5 H(+)(out)
- AtpH, FoF1-type ATP synthase, delta subunit (COG0712; EC 7.1.2.2): OEOE_RS03170 (WP_002816390.1, 183 aa)
  ATP + H2O + 4 H(+)(in) = ADP + phosphate + 5 H(+)(out)
- AtpC, FoF1-type ATP synthase, epsilon subunit (COG0355; EC 7.1.2.2): OEOE_RS03190 (WP_002818535.1, 142 aa)
  ATP + H2O + 4 H(+)(in) = ADP + phosphate + 5 H(+)(out)
- AtpB, FoF1-type ATP synthase, membrane subunit a (COG0356; EC 7.1.2.2): OEOE_RS03155 (WP_011677534.1, 241 aa)
  ATP + H2O + 4 H(+)(in) = ADP + phosphate + 5 H(+)(out)
- AtpF, FoF1-type ATP synthase, membrane subunit b or b' (COG0711; EC 7.1.2.2): OEOE_RS03165 (WP_041346224.1, 179 aa)
  ATP + H2O + 4 H(+)(in) = ADP + phosphate + 5 H(+)(out)
- AtpE, FoF1-type ATP synthase, membrane subunit c/Archaeal/vacuolar-type H+-ATPase, subunit K (COG0636; EC 7.1.2.2): OEOE_RS03160 (WP_002816393.1, 70 aa)
  ATP + H2O + 4 H(+)(in) = ADP + phosphate + 5 H(+)(out)
Not found in this genome: AtpI (COG3312), AtpZ (COG5336), Atp1 (COG5756), AtpR (COG5757)
